Regulon: PGSC0003DMG400019293 targets
Species: Solanum tuberosum
Database: PlantRegMap
Method: promoter motif matches that lie in conserved elements or pass the FunTFBS conservation filter

Targets with a functional binding site (FunTFBS) (31):
PGSC0003DMG400028809, PGSC0003DMG400012259, PGSC0003DMG400014099, PGSC0003DMG400020086, PGSC0003DMG400025833, PGSC0003DMG400000729, PGSC0003DMG400010046, PGSC0003DMG400018754, PGSC0003DMG400019443, PGSC0003DMG400022816, PGSC0003DMG400026924, PGSC0003DMG400013467, PGSC0003DMG400019728, PGSC0003DMG400003048, PGSC0003DMG401023373, PGSC0003DMG401022150, PGSC0003DMG400025578, PGSC0003DMG400023518, PGSC0003DMG400004630, PGSC0003DMG400029556, PGSC0003DMG400001570, PGSC0003DMG400012826, PGSC0003DMG400011267, PGSC0003DMG400029555, PGSC0003DMG400021163,
PGSC0003DMG400009985, PGSC0003DMG400006921, PGSC0003DMG400028460, PGSC0003DMG400005469, PGSC0003DMG400028108, PGSC0003DMG400026011

Targets with a motif in a conserved element (91):
PGSC0003DMG400000032, PGSC0003DMG400000062, PGSC0003DMG400000476, PGSC0003DMG400000634, PGSC0003DMG400002971, PGSC0003DMG400003061, PGSC0003DMG400003917, PGSC0003DMG400003932, PGSC0003DMG400004792, PGSC0003DMG400005209, PGSC0003DMG400005651, PGSC0003DMG400005832, PGSC0003DMG400006193, PGSC0003DMG400006211, PGSC0003DMG400006400, PGSC0003DMG400007349, PGSC0003DMG400008026, PGSC0003DMG400008315, PGSC0003DMG400009269, PGSC0003DMG400009932, PGSC0003DMG400010444, PGSC0003DMG400010537, PGSC0003DMG400010680, PGSC0003DMG400010696, PGSC0003DMG400011979,
PGSC0003DMG400012316, PGSC0003DMG400012425, PGSC0003DMG400012607, PGSC0003DMG400014149, PGSC0003DMG400014292, PGSC0003DMG400014296, PGSC0003DMG400014804, PGSC0003DMG400015165, PGSC0003DMG400017433, PGSC0003DMG400018466, PGSC0003DMG400018724, PGSC0003DMG400019567, PGSC0003DMG400019677, PGSC0003DMG400020027, PGSC0003DMG400020474, PGSC0003DMG400021174, PGSC0003DMG400021197, PGSC0003DMG400021556, PGSC0003DMG400021721, PGSC0003DMG400022089, PGSC0003DMG400024108, PGSC0003DMG400024532, PGSC0003DMG400024600, PGSC0003DMG400024659, PGSC0003DMG400024715,
PGSC0003DMG400024813, PGSC0003DMG400025162, PGSC0003DMG400025256, PGSC0003DMG400025266, PGSC0003DMG400026174, PGSC0003DMG400027377, PGSC0003DMG400027546, PGSC0003DMG400027569, PGSC0003DMG400027786, PGSC0003DMG400028148, PGSC0003DMG400028833, PGSC0003DMG400028995, PGSC0003DMG400029334, PGSC0003DMG400029837, PGSC0003DMG400030128, PGSC0003DMG400030471, PGSC0003DMG400030960, PGSC0003DMG400031753, PGSC0003DMG400033051, PGSC0003DMG400034550, PGSC0003DMG400035001, PGSC0003DMG400039457, PGSC0003DMG400041136, PGSC0003DMG400044116, PGSC0003DMG400046476,
PGSC0003DMG400046761, PGSC0003DMG401000018, PGSC0003DMG401002540, PGSC0003DMG401007052, PGSC0003DMG401013636, PGSC0003DMG401019255, PGSC0003DMG401031204, PGSC0003DMG402009395, PGSC0003DMG402015022, PGSC0003DMG402020091, PGSC0003DMG402020664, PGSC0003DMG402023061, PGSC0003DMG402028513, PGSC0003DMG403003154, PGSC0003DMG403007553, PGSC0003DMG403030108
